Acetyl-CoA biosynthesis in [Borrelia] maritima

Class: Metabolic intermediate biosynthesis. Proteins placed by automatic annotation (unreviewed entries).

Sub-pathway: acetyl-CoA from acetate
Step 1 of 2: acetate kinase (EC 2.7.2.1). Genes: ackA (DB723_03125, A0A5J6WBV1)
  acetate + ATP = acetyl phosphate + ADP [RHEA:11352]
